Organism: Eucalyptus grandis
Source: MapMan bin assignment (MapMan 3, Phytozome 201)

Genes assigned to this bin (28):
LOC104439220 LOC104432740 LOC104455621 LOC104427146 EUGRSUZ_C04415 LOC104456280 EUGRSUZ_C04404 LOC104417211 EUGRSUZ_E04265 LOC104451207 LOC104434198 LOC104449784 LOC104436280 EUGRSUZ_E04273 LOC104436858 LOC104445416 EUGRSUZ_E04281 LOC104452759 EUGRSUZ_J02757 EUGRSUZ_C04114 EUGRSUZ_C04420 LOC104433223 LOC104433008 XM_030653947.1 LOC104415752
EUGRSUZ_C04400 LOC104420888 LOC104438456

MapMan bin: not assigned > no ontology > epsin N-terminal homology (ENTH) domain-containing protein
Identifier: 35.1.21
Parent bin: not assigned > no ontology
